EMBL GEMs Leptospira weilii serovar Topaz str LT2116: Purine metabolism
Organism: Leptospira weilii serovar Topaz str LT2116
3 reactions.
The model file names no subsystems; reactions are grouped by the subsystem or pathway that their identifiers have in BiGG, VMH, KEGG or MetaCyc, so a group may be only a fragment of its pathway.

1. Allantoin transport in via proton symport (ALLTNt2r)
   Allantoin [extracellular space] + H+ [extracellular space] ⇌ Allantoin [cytosol] + H+ [cytosol]

2. Deoxyadenosine kinase (DADNK), EC 2.7.1.76
   ATP + Deoxyadenosine → ADP + DAMP + H+  (cytosol)

3. Deoxyguanosine kinase (DGNSK), EC 2.7.1.113, 2.7.1.145, 2.7.1.74
   ATP + Deoxyguanosine → ADP + DGMP + H+  (cytosol)